Control of immune tolerance by vasoactive intestinal peptide
Organism: Canis familiaris. WikiPathways WP4484.
This pathway was inferred from Homo sapiens pathway WP4484.gpml (WP4484_r141199) with a 88.0% conversion rate.
Classified as: T-helper 1 cell; homeostasis pathway; regulatory T cell; T cell; macrophage; T-helper 2 cell; B cell; signaling pathway pertinent to immunity; professional antigen presenting cell

Control of immune tolerance by VIP controls immune homeostasis. 
Vasoactive intestinal peptide (VIP) is released from nerve terminals (nervous source) and blood (endocrine source), or produced by T helper 2 (Th2) cells or macrophages (immune source) in response to antigenic and inflammatory stimulation. VIP induces immune tolerance and inhibits the autoimmune response through different non-excluding mechanisms. First, it induces the generation and differentiation of Th2 cells functions and decrease Th1 cell functions through direct actions on differentiating T cells, or indirectly by regulating antigen presenting cell (APC) functions. As a consequence, the inflammatory and autoimmune responses are impaired, and the anti-helminthic and atopic responses are increased, because the infiltration and activation of neutrophils and macrophages by interferon-γ (IFNγ) and the production of complement-activating IgG2 antibodies are avoided. Second, VIP impairs the co-stimulatory activity of APCs on effector T cells, inhibiting subsequent clonal expansion. This avoids the inflammatory response and its cytotoxic effect against the target tissue. Third, VIP induces the generation of regulatory T cells that suppress the activation of autoreactive T cells by producing interleukin-10 (IL-10) and transforming growth factor-β (TGFβ). This effect contributes to the maintenance of an anti-inflammatory state and restores immune tolerance.

How the pathway is wired:
- Nerves -> VIP
- Macrophage -> VIP
- Blood vessels -> VIP
- Th2 cell -> VIP
- MHCII is linked to TCR (promoted by VIP)
- cell -> cell
- CD80:CD86 complex is linked to CD28 (promoted by VIP)
- cell -> IgG2 (inhibited by cell)
- cell -> IgG1 (promoted by cell)

Also drawn, without a connecting line: FAS; CD86; IFNG; IL4; CTLA4; IL2; IL5; IL10; B9D2 (TGFB1)

Members (13): FAS, IL12A, IFNG, IL2, IL4, IL5, IL10, CTLA4, TGFB1, VIP, CD80, CD86, CD28

Diagram labels: APC; T cell; Th1 cell; Th2 cell; Treg; - Balance towards Tregs compared to Th1 cells - Balance towards Th2 cells compared to Th1 cells; B cell
References:
- Gonzalez-Rey E et al. (2007) Regulation of immune tolerance by anti-inflammatory neuropeptides. Nat Rev Immunol. PMID 17186031